Pathway: Flagellar assembly - Erwinia pyri
KEGG pathway epi02040
Organism: Erwinia pyri (Prokaryotes > Bacteria > Enterobacteria > Erwinia)
The steps and any description are KEGG's general ones. This genome's genes are matched to them by orthology.
Class: Cellular Processes > Cell motility

Genes:
fliE (Q3V30_12995): (GenBank) flagellar hook-basal body complex protein FliE [K02408]
fliF (Q3V30_13000): (GenBank) flagellar basal-body MS-ring/collar protein FliF [K02409]
fliG (Q3V30_13005): (GenBank) flagellar motor switch protein FliG [K02410]
fliH (Q3V30_13010): (GenBank) flagellar assembly protein FliH [K02411]
fliI (Q3V30_13015): (GenBank) flagellar protein export ATPase FliI [K02412; EC 7.4.2.8]
fliJ (Q3V30_13020): (GenBank) flagellar export protein FliJ [K02413]
Q3V30_13025: flagellar hook-length control protein FliK [K02414]
fliL (Q3V30_13030): (GenBank) flagellar basal body-associated protein FliL [K02415]
fliM (Q3V30_13035): (GenBank) flagellar motor switch protein FliM [K02416]
fliN (Q3V30_13040): (GenBank) flagellar motor switch protein FliN [K02417]
fliO (Q3V30_13045): (GenBank) flagellar biosynthetic protein FliO [K02418]
fliP (Q3V30_13050): (GenBank) flagellar type III secretion system pore protein FliP [K02419]
fliQ (Q3V30_13055): (GenBank) flagellar biosynthesis protein FliQ [K02420]
fliR (Q3V30_13060): (GenBank) flagellar biosynthetic protein FliR [K02421]
Q3V30_12235: flagellar protein FlhE [K03516]
flhA (Q3V30_12240): (GenBank) flagellar biosynthesis protein FlhA [K02400]
flhB (Q3V30_12245): (GenBank) flagellar biosynthesis protein FlhB [K02401]
flgA (Q3V30_13360): (GenBank) flagellar basal body P-ring formation chaperone FlgA [K02386]
flgB (Q3V30_13355): (GenBank) flagellar basal body rod protein FlgB [K02387]
flgC (Q3V30_13350): (GenBank) flagellar basal body rod protein FlgC [K02388]
flgD (Q3V30_13345): (GenBank) flagellar hook assembly protein FlgD [K02389]
flgE (Q3V30_13340): (GenBank) flagellar hook protein FlgE [K02390]
Q3V30_13335: flagellar basal body rod protein FlgF [K02391]
flgG (Q3V30_13330): (GenBank) flagellar basal-body rod protein FlgG [K02392]
Q3V30_13325: flagellar basal body L-ring protein FlgH [K02393]
Q3V30_13320: flagellar basal body P-ring protein FlgI [K02394]
flgJ (Q3V30_13315): (GenBank) flagellar assembly peptidoglycan hydrolase FlgJ [K02395]
flgK (Q3V30_13310): (GenBank) flagellar hook-associated protein FlgK [K02396]
flgL (Q3V30_13305): (GenBank) flagellar hook-associated protein FlgL [K02397]
Q3V30_12630: FliC/FljB family flagellin [K02406]
fliD (Q3V30_12635): (GenBank) flagellar filament capping protein FliD [K02407]
fliS (Q3V30_12640): (GenBank) flagellar export chaperone FliS [K02422]
fliT (Q3V30_12645): (GenBank) flagella biosynthesis regulatory protein FliT [K02423]
motA (Q3V30_12300): (GenBank) flagellar motor stator protein MotA [K02556]
motB (Q3V30_12295): (GenBank) flagellar motor protein MotB [K02557]
flgM (Q3V30_13365): (GenBank) flagellar biosynthesis anti-sigma factor FlgM [K02398]
flgN (Q3V30_13370): (GenBank) flagellar export chaperone FlgN [K02399]
tcyJ (Q3V30_12605): (GenBank) cystine ABC transporter substrate-binding protein [K02424]
fliZ (Q3V30_12615): (GenBank) flagella biosynthesis regulatory protein FliZ [K02425]
rpoD (Q3V30_03210): (GenBank) RNA polymerase sigma factor RpoD [K03086]
flhD (Q3V30_12310): (GenBank) flagellar transcriptional regulator FlhD [K02403]
flhC (Q3V30_12305): (GenBank) flagellar transcriptional regulator FlhC [K02402]
rpoN (Q3V30_02525): (GenBank) RNA polymerase factor sigma-54 [K03092]
Q3V30_12620: RNA polymerase sigma factor FliA [K02405]
